Regulon: Tp1g06960 targets
Species: Thellungiella parvula
Database: PlantRegMap
Method: promoter motif matches that lie in conserved elements or pass the FunTFBS conservation filter

Targets with a functional binding site (FunTFBS) (13):
Tp1g14320, Tp1g36740, Tp2g29030, Tp2g29900, Tp3g09420, Tp3g16070, Tp4g02790, Tp4g23060, Tp5g07940, Tp5g08950, Tp5g17130, Tp6g34100, Tp6g37930

Targets with a motif in a conserved element (101):
Tp6g32450 Tp6g01210 Tp6g21440 Tp1g01980 Tp7g22620 Tp6g35320 Tp1g20120 Tp1g33300 Tp6g38960 Tp6g26110 Tp5g13790 Tp5g33320 Tp2g21910 Tp6g00360 Tp2g11500 Tp3g33480 Tp6g17980 Tp2g00960 Tp3g00560 Tp3g14810 Tp6g20390 Tp2g17390 Tp6g38080 Tp7g26760 Tp5g34220
Tp7g30200 Tp7g21330 Tp5g16560 Tp1g13880 Tp4g21710 Tp3g06870 Tp1g01910 Tp2g06540 Tp3g30510 Tp1g22660 Tp6g29630 Tp1g25770 Tp6g23040 Tp4g12370 Tp2g20760 Tp5g28180 Tp7g32950 Tp1g05580 Tp5g09300 Tp5g02370 Tp1g02210 Tp6g00740 Tp4g26350 Tp3g33490 Tp4g15830
Tp4g16920 Tp7g01520 Tp6g32460 Tp6g31980 Tp5g15670 Tp6g37320 Tp6g03190 Tp3g15390 Tp1g41400 Tp2g27870 Tp6g16110 Tp2g07620 Tp7g34040 Tp4g01770 Tp7g16600 Tp3g15850 Tp2g26860 Tp3g08990 Tp1g36450 Tp5g09290 Tp6g14080 Tp6g04120 Tp1g14650 Tp2g10330 Tp7g23830
Tp1g37410 Tp7g29650 Tp6g13470 Tp4g22250 Tp6g26940 Tp7g20350 Tp6g33480 Tp3g07750 Tp2g24220 Tp2g29180 Tp3g10020 Tp1g19230 Tp1g28600 Tp2g25030 Tp6g40460 Tp5g09230 Tp6g11820 Tp1g01060 Tp6g17990 Tp2g22500 Tp3g13190 Tp5g25680 Tp2g27240 Tp5g25370 Tp6g25390
Tp6g21960
